A KEGG organism pathway
Organism: Rickettsia asiatica (Prokaryotes > Bacteria > Alphaproteobacteria > Rickettsia)
Projected from a reference pathway through KEGG orthologs, so not all of it need apply to this organism.

## Reactions
* Stearoyl-CoA => Oleoyl-CoA. Stearoyl-CoA + 2 Ferrocytochrome b5 + Oxygen + 2 H+ <=> Oleoyl-CoA + 2 Ferricytochrome b5 + 2 H2O (R02222, EC 1.14.19.1). Catalysed by stearoyl-CoA desaturase (Delta-9 desaturase): RAS_02240.
* Palmitoyl-CoA => Palmitoleoyl-CoA. Palmitoyl-CoA + 2 Ferrocytochrome b5 + Oxygen + 2 H+ <=> Palmitoleoyl-CoA + 2 Ferricytochrome b5 + 2 H2O (R12173, EC 1.14.19.1). Catalysed by stearoyl-CoA desaturase (Delta-9 desaturase): RAS_02240.

Name of this pathway: Biosynthesis of unsaturated fatty acids - Rickettsia asiatica
KEGG pathway ras01040
Class: Metabolism > Lipid metabolism
